Pathway: RNA degradation - Pseudomonas viridiflava
KEGG pathway pvd03018
Organism: Pseudomonas viridiflava (Prokaryotes > Bacteria > other Gammaproteobacteria > Pseudomonas)
Derived from the reference map by orthology, which does not show that the pathway is active here.
Only part of this genome's gene assignments is listed here.
Class: Genetic Information Processing > Folding, sorting and degradation

Genes
  ppk (CFBP1590_0285): Polyphosphate kinase [K00937; EC 2.7.4.1]
  pnp (CFBP1590__4494): Polyribonucleotide nucleotidyltransferase [K00962; EC 2.7.7.8]
  pcnB (CFBP1590__4479): Poly(A) polymerase I [K00970; EC 2.7.7.19]
  eno1 (CFBP1590__4025): Enolase 1 [K01689; EC 4.2.1.11]
  rho (CFBP1590_0293): transcription termination factor Rho [K03628]
  CFBP1590__2949: hypothetical protein [K03654; EC 5.6.2.4]
  CFBP1590__3838: ATP-dependent DNA helicase RecQ [K03654; EC 5.6.2.4]
  CFBP1590__5251: ATP-dependent DNA helicase RecQ [K03654; EC 5.6.2.4]
  hfq (CFBP1590__4764): host factor-I protein [K03666]
  rhlB (CFBP1590__4270): ATP-dependent RNA helicase RhlB [K03732; EC 5.6.2.7]
  dnaK (CFBP1590__4512): Chaperone protein DnaK [K04043]
  groL (CFBP1590__1198): 60 kDa chaperonin [K04077; EC 5.6.1.7]
  deaD (CFBP1590__1650): ATP-dependent RNA helicase DeaD [K05592; EC 5.6.2.7]
  CFBP1590__3821: ribonuclease E [K08300; EC 3.1.26.12]
  rppH (CFBP1590__5111): putative (di)nucleoside polyphosphate hydrolase [K08311; EC 3.6.1.-]
  CFBP1590_0478: helicase [K11927; EC 5.6.2.7]
  rhlE (CFBP1590__4657): ATP-dependent RNA helicase RhlE [K11927; EC 5.6.2.7]
  rnr (CFBP1590__4756): Ribonuclease R [K12573; EC 3.1.13.1]
